MapMan bin: Cell cycle organisation > cytokinesis > preprophase microtubule organization > TON1-TRM-PP2A (TTP) preprophase band formation complex > catalytic component PP2A-phosphatase
Species: Brassica napus
Database: MapMan bin assignment (PLAZA 5.0)
Identifier: 13.4.1.2.3
Parent bin: Cell cycle organisation > cytokinesis > preprophase microtubule organization > TON1-TRM-PP2A (TTP) preprophase band formation complex

Genes assigned to this bin (21):
A04p02550, C04p33980, C06p25470, A09p65070, C06p43830, C08p48910, A03p23660, C09p22230, A04p32260, A09p17880, C04p03700, C05p08570, A06p07080, A05p03070, A07p36410, C08p33870, C03p28210, A07p24160, C02p27090, C04p69760, A09p51060
